Iron-sulfur cluster biosynthesis in Lachnellula willkommii

Class: Cofactor biosynthesis. Proteins placed by automatic annotation (unreviewed entries).

Other members. Genes: ISU1 (LAWI1_G001797, A0A559MHP6)
